Organism: Sorghum bicolor
Source: MapMan bin assignment (PLAZA 5.0)

Genes assigned to this bin (1):
- LOC8057843 (probable 26S proteasome non-ATPase regulatory subunit 3)

MapMan bin: Protein homeostasis > ubiquitin-proteasome system > 26S proteasome > 19S regulatory particle > non-ATPase components > regulatory component RPN3
Identifier: 19.2.5.2.2.3
Parent bin: Protein homeostasis > ubiquitin-proteasome system > 26S proteasome > 19S regulatory particle > non-ATPase components
